A KEGG organism pathway
Organism: Auricularia subglabra (Eukaryotes > Fungi > Basidiomycetes > Agaricomycetes)
Projected from a reference pathway through KEGG orthologs, so not all of it need apply to this organism.

[Genes]
- AURDEDRAFT_104628: hypothetical protein [K03217]
- AURDEDRAFT_110771: signal recognition particle protein [K03106; EC 3.6.5.4]
- AURDEDRAFT_140667: SRP54-domain-containing protein [K03106; EC 3.6.5.4]
- AURDEDRAFT_112254: SecY protein [K10956]
- AURDEDRAFT_165324: Pre protein translocase Sec Sec61-beta subunit [K09481]
- AURDEDRAFT_157172: secE/sec61-gamma protein [K07342]
- AURDEDRAFT_146454: translocation protein [K12275]
- AURDEDRAFT_26210: hypothetical protein [K12275]
- AURDEDRAFT_147310: hypothetical protein [K09540]
- AURDEDRAFT_117237: heat shock protein 70 [K09490; EC 5.6.1.10]
- AURDEDRAFT_137309: 78 kDa glucose-regulated protein precursor [K09490; EC 5.6.1.10]
- AURDEDRAFT_79060: hypothetical protein [K09490; EC 5.6.1.10]
- AURDEDRAFT_66991: signal recognition particle, SRP9/SRP14 subunit [K03109]
- AURDEDRAFT_179560: signal recognition particle, SRP9/SRP14 subunit [K03104]
- AURDEDRAFT_107687: hypothetical protein [K03108]
- AURDEDRAFT_179155: hypothetical protein [K03107]
- AURDEDRAFT_116251: signal recognition particle, SRP19 subunit [K03105]
- AURDEDRAFT_145151: P-loop containing nucleoside triphosphate hydrolase protein [K13431]
- AURDEDRAFT_109735: anion-transporting ATPase [K01551; EC 7.3.2.7, 7.3.-.-]
- AURDEDRAFT_92393: DUF410-domain-containing protein [K23387]
- AURDEDRAFT_109567: TPR-like protein [K16365]
- AURDEDRAFT_165156: TPR-like protein [K16365]
- AURDEDRAFT_158192: hypothetical protein [K22384]
- AURDEDRAFT_140797: hypothetical protein [K22386]
- AURDEDRAFT_53404: DUF788-domain-containing protein [K27164]
- AURDEDRAFT_59379: inorganic phosphate transporter [K27165]
- AURDEDRAFT_156882: hypothetical protein [K12946; EC 3.4.-.-]
- AURDEDRAFT_91427: hypothetical protein [K12947; EC 3.4.-.-]
- AURDEDRAFT_141063: signal peptidase 22 kDa subunit [K12948; EC 3.4.-.-]
- AURDEDRAFT_82715: hypothetical protein [K13280; EC 3.4.21.89]
- AURDEDRAFT_119264: LexA/Signal peptidase [K09647; EC 3.4.21.-]
- AURDEDRAFT_60840: LexA/Signal peptidase [K09648; EC 3.4.21.-]

This pathway is Protein export - Auricularia subglabra.
KEGG pathway adl03060
Class: Genetic Information Processing > Folding, sorting and degradation
